Organism: Kingella kingae NCTC10529, genome GCF_900475905.1 (Betaproteobacteria); 5 of 11 orthologous groups of one pathway present.

- PrsA, Phosphoribosylpyrophosphate synthetase (COG0462; EC 2.7.6.1): DQN52_RS09300 (WP_174259093.1, 327 aa)
- HisI2, Phosphoribosyl-ATP pyrophosphohydrolase (COG0140; EC 3.6.1.31): DQN52_RS07010 (WP_003786164.1, 106 aa)
- HisA, Phosphoribosylformimino-5-aminoimidazole carboxamide ribonucleotide (ProFAR) isomerase (COG0106; EC 5.3.1.16): DQN52_RS06295 (WP_003785936.1, 247 aa)
- HisH, Imidazole glycerol-phosphate synthase, glutamine amidotransferase subunit (COG0118; EC 4.3.2.10): DQN52_RS06290 (WP_032827625.1, 214 aa)
- HisB1/GmhB, Histidinol phosphatase, HAD superfamily (COG0241; EC 3.1.3.15): DQN52_RS07765 (WP_003786861.1, 186 aa)
Not found in this genome: HisG (COG0040), HisI1 (COG0139), HisF (COG0107), HisB2 (COG0131), HIS2 (COG1387), HisD (COG0141)

Pathway or system: Histidine biosynthesis.
